Krtap10-30
Organism: Mus musculus (translated from human by orthology)
Identifier: A0A1W2P7N1

Regulation collected from pathway and interaction resources:
- Foxp3 (Forkhead box protein P3) regulates transcription of Krtap10-30 [HTRIdb; PMID 20554955]
- Binding partners, no direction known: AI593442 [HuRI, IntAct; PMID 25416956, 32296183]; Adamtsl3 [HuRI, IntAct; PMID 25416956, 32296183]; Adamtsl4 [HuRI, IntAct; PMID 25416956, 32296183]; Aldh3b1 [HuRI, InnateDB, IntAct; PMID 25416956, 32296183]; Bex1 [HuRI, IntAct; PMID 25416956, 32296183]; Bex2 [HuRI, IntAct; PMID 25416956, 32296183]; Bmp7 [HuRI, InnateDB; PMID 25416956]; Carhsp1 [HuRI, IntAct; PMID 25416956, 32296183]; Catsper1 [HuRI, IntAct; PMID 25416956, 32296183]; Chic2 [HuRI, IntAct; PMID 25416956, 32296183]; Chrd [HuRI, IntAct; PMID 25416956, 32296183]; Chrng [HINT, HuRI, IntAct; PMID 25910212, 25416956, 29892012, 32296183]; Cnnm3 [HuRI, IntAct; PMID 25416956, 32296183]; Col8a1 [HuRI, IntAct; PMID 25416956, 32296183]; Crct1 [HuRI, IntAct; PMID 25416956, 32296183]; Creb5 [HuRI, IntAct; PMID 25416956, 32296183]; Ddx6 [HuRI, IntAct; PMID 25416956, 32296183]; Dhrs1 [HuRI, IntAct; PMID 25416956, 32296183]; Dhx57 [HuRI, IntAct; PMID 25416956, 32296183]; Dmrt3 [HuRI, IntAct; PMID 25416956, 32296183]; Dock2 [HuRI, IntAct; PMID 25416956, 32296183]; Fars2 [HuRI, IntAct; PMID 25416956, 32296183]; Fbxw5 [HuRI, IntAct; PMID 25416956, 32296183]; Glrx3 [HuRI, IntAct; PMID 25416956, 32296183]; Gm14444 [HuRI, IntAct; PMID 25416956, 32296183]; Gm38119 [HuRI, IntAct; PMID 25416956, 29892012, 32296183]; Hhex [HuRI, IntAct; PMID 25416956, 32296183]; Hoxa1 [HuRI, IntAct; PMID 25416956, 32296183]; Hpcal1 [HuRI, IntAct; PMID 25416956, 32296183]; Hsd3b7 [HuRI, IntAct; PMID 25416956, 32296183]
- Binding partners, no direction known: Igsf8 [HuRI, IntAct; PMID 25416956, 32296183]; Josd1 [HuRI, IntAct; PMID 25416956, 32296183]; Klhl38 [HuRI, IntAct; PMID 25416956, 32296183]; Krt20 [HuRI, IntAct; PMID 25416956, 32296183]; Krtap10-10 [HuRI, IntAct; PMID 25416956, 32296183]; Krtap10-20 [HuRI, IntAct; PMID 25416956, 32296183]; Krtap10-21 [HuRI, IntAct; PMID 25416956, 32296183]; Krtap10-22 [HuRI, IntAct; PMID 25416956, 32296183]; Krtap10-23 [HuRI, IntAct; PMID 25416956, 32296183]; Krtap10-24 [HuRI, IntAct; PMID 25416956, 32296183]; Krtap10-25 [HuRI, IntAct; PMID 25416956, 32296183]; Krtap10-26 [HuRI, IntAct; PMID 25416956, 32296183]; Krtap10-27 [HuRI, IntAct; PMID 25416956, 32296183]; Krtap10-28 [HuRI, IntAct; PMID 25416956, 32296183]; Krtap10-29 [HuRI, IntAct; PMID 25416956, 32296183]; Krtap10-30 [HuRI, IntAct; PMID 25416956, 32296183]; Krtap10-31 [HuRI, IntAct; PMID 25416956, 32296183]; Krtap10-32 [HuRI, IntAct; PMID 25416956, 32296183]; Krtap10-33 [HuRI, IntAct; PMID 25416956, 32296183]; Krtap10-34 [HuRI, IntAct; PMID 25416956, 32296183]; Krtap10-4 [HuRI, IntAct; PMID 25416956, 32296183]; Krtap12-1 [HuRI, IntAct; PMID 25416956, 32296183]; Krtap12-20 [HuRI, IntAct; PMID 25416956, 32296183]; Krtap12-21 [HuRI, IntAct; PMID 25416956, 32296183]; Krtap12-22 [HuRI, IntAct; PMID 25416956, 32296183]; Krtap12-23 [HuRI, IntAct; PMID 25416956, 32296183]; Krtap3-2 [HuRI, IntAct; PMID 25416956, 32296183]; Krtap4-13 [HuRI, IntAct; PMID 25416956, 32296183]; Krtap4-2 [HuRI, IntAct; PMID 25416956, 32296183]; Krtap4-24 [HuRI, IntAct; PMID 25416956, 32296183]
- Binding partners, no direction known: Krtap4-25 [HuRI, IntAct; PMID 25416956, 32296183]; Krtap4-26 [HuRI, IntAct; PMID 25416956, 32296183]; Krtap4-6 [HuRI, IntAct; PMID 25416956, 32296183]; Krtap4-7 [HuRI, IntAct; PMID 25416956, 32296183]; Krtap5-20 [HuRI, IntAct; PMID 25416956, 32296183]; Krtap5-21 [HuRI, IntAct; PMID 25416956, 32296183]; Krtap5-24 [HuRI, IntAct; PMID 25416956, 32296183]; Krtap5-25 [HuRI, IntAct; PMID 25416956, 32296183]; Krtap5-4 [HuRI, IntAct; PMID 25416956, 32296183]; Krtap5-5 [HuRI, IntAct; PMID 25416956, 32296183]; Krtap9-1 [HuRI, IntAct; PMID 25416956, 32296183]; Krtap9-20 [HuRI, IntAct; PMID 25416956, 32296183]; Krtap9-21 [HuRI, IntAct; PMID 25416956, 32296183]; Krtap9-22 [HuRI, IntAct; PMID 25416956, 32296183]; Lce1a1 [HuRI, IntAct; PMID 25416956, 29892012, 32296183]; Lce1a2 [HuRI, IntAct; PMID 25416956, 29892012, 32296183]; Lce1b [HuRI, IntAct; PMID 25416956, 29892012, 32296183]; Lce1c [HuRI, IntAct; PMID 25416956, 29892012, 32296183]; Lce1d [HuRI, IntAct; PMID 25416956, 29892012, 32296183]; Lce1e [HuRI, IntAct; PMID 25416956, 29892012, 32296183]; Lce1f [HuRI, IntAct; PMID 25416956, 29892012, 32296183]; Lce1g [HuRI, IntAct; PMID 25416956, 29892012, 32296183]; Lce1i [HuRI, IntAct; PMID 25416956, 29892012, 32296183]; Lce1k [HuRI, IntAct; PMID 25416956, 29892012, 32296183]; Lce1l [HuRI, IntAct; PMID 25416956, 29892012, 32296183]; Lce3a [HuRI, IntAct; PMID 25416956, 32296183]; Lce3b [HuRI, IntAct; PMID 25416956, 32296183]; Lce3c [HuRI, IntAct; PMID 25416956, 32296183]; Lce3d [HuRI, IntAct; PMID 25416956, 32296183]; Lce3e [HuRI, IntAct; PMID 25416956, 32296183]
- Binding partners, no direction known: Lce3f [HuRI, IntAct; PMID 25416956, 32296183]; Mapkbp1 [HuRI, IntAct; PMID 25416956, 32296183]; Meox2 [HuRI, IntAct; PMID 25416956]; Mxi1 [HuRI, IntAct; PMID 25416956, 32296183]; Naxd [HuRI, IntAct; PMID 25416956, 32296183]; Npdc1 [HuRI, IntAct; PMID 25416956, 32296183]; Nufip2 [HuRI, IntAct; PMID 25416956, 32296183]; Otx1 [HuRI, IntAct; PMID 25416956, 32296183]; Prkab2 [HuRI, IntAct; PMID 25416956, 32296183]; Prpf31 [HINT, HuRI, IntAct; PMID 25910212, 25416956, 32296183]; Prr13 [HuRI, IntAct; PMID 25416956, 32296183]; Ptpmt1 [HuRI, IntAct; PMID 25416956, 32296183]; Scnm1 [HuRI, IntAct; PMID 25416956, 32296183]; Slc23a1 [HuRI, IntAct; PMID 25416956, 29892012]; Slc6a20a [HuRI, IntAct; PMID 25416956, 32296183]; Smcp [HuRI, IntAct; PMID 25416956, 32296183]; Spry1 [HuRI, IntAct; PMID 25416956, 32296183]; Stk16 [HuRI, IntAct; PMID 25416956, 32296183]; Susd6 [HuRI, IntAct; PMID 25416956, 32296183]; Thap7 [HuRI, IntAct; PMID 25416956, 32296183]; Tle5 [HuRI, InnateDB; PMID 25416956]; Utp23 [HuRI, IntAct; PMID 25416956, 32296183]; Uxt [HuRI, IntAct; PMID 25416956, 32296183]; Wif1 [HuRI, IntAct; PMID 25416956, 32296183]; Zbtb24 [HuRI, IntAct; PMID 25416956, 32296183]; Zbtb9 [HuRI, IntAct; PMID 25416956, 32296183]; Znf473 [HuRI, IntAct; PMID 25416956, 32296183]; Zscan21 [HuRI, IntAct; PMID 25416956, 32296183]